A KEGG organism pathway
Organism: Pan troglodytes (chimpanzee) (Eukaryotes > Animals > Mammals > Primates)
Derived from the reference map by orthology, which does not show that the pathway is active here.

Interactions and regulation (reference wiring, genes placed by orthology)
  Hyaluronate activates SIGLEC9.
  SIGLEC9 indirectly inhibits the complex of CYBB + CYBA + NCF1 + NCF2 + RAC1/RAC2/465884 [RAC1] + NCF4.
  The complex of CYBB + CYBA + NCF1 + NCF2 + RAC1/RAC2/465884 [RAC1] + NCF4 activates Hydrogen peroxide/Superoxide.
  Hydrogen peroxide/Superoxide indirectly activates ELANE.
  ELANE changes state to ELANE.
  FCGR3A/745350 [FCGR3] activates SYK.
  SYK activates MAP3K7.
  MAP3K7 activates MAP2K1/MAP2K2/100611792 [MAP2K2] by phosphorylation.
  MAP2K1/MAP2K2/100611792 [MAP2K2] activates MAPK3/MAPK1 by phosphorylation.
  MAPK3/MAPK1 indirectly activates the complex of CYBB + CYBA + NCF1 + NCF2 + RAC1/RAC2/465884 [RAC1] + NCF4.
  RAF1 activates MAP2K1/MAP2K2/100611792 [MAP2K2] by phosphorylation.
  TLR7/TLR8 indirectly activates the complex of CYBB + CYBA + NCF1 + NCF2 + RAC1/RAC2/465884 [RAC1] + NCF4.
  12-O-Tetradecanoylphorbol 13-acetate indirectly activates PRKCB/PRKCA/PRKCG.
  PRKCB/PRKCA/PRKCG activates ATG7.
  PRKCB/PRKCA/PRKCG indirectly activates the complex of CYBB + CYBA + NCF1 + NCF2 + RAC1/RAC2/465884 [RAC1] + NCF4.
  100608894 [IGH]/104002200 [IGH]/104002202 [IGH] binds FCGR1A and FCGR2A.
  FCGR2A binds SYK.
  SYK activates PLCB3 group (PLCB3, PLCB2, PLCB4, PLCB1, PLCG1, PLCG2) and PIK3CD group (PIK3CD, PIK3CA, PIK3CB, PIK3R2, PIK3R3, PIK3R1).
  SYK indirectly activates MAPK3/MAPK1.
  PLCB3 group activates Diacylglycerol and D-myo-Inositol 1,4,5-trisphosphate.
  Diacylglycerol activates PRKCB/PRKCA/PRKCG.
  PIK3CD group activates Phosphatidylinositol-3,4,5-trisphosphate.
  Phosphatidylinositol-3,4,5-trisphosphate activates AKT3/AKT2/AKT1 and NFKB1/RELA.
  AKT3/AKT2/AKT1 indirectly activates MTOR.
  MTOR indirectly activates ATG7.
  SRC activates FCGR1A, FCGR2A, ITGAM/ITGB2, ITGAL/ITGB2, ITGAM, CR1 and C5AR1.
  ITGAL/ITGB2 binds SYK.
  ITGAM/ITGB2 binds SYK.
  C5AR1 binds SYK.
  C5AR1 indirectly activates Calcium cation.
  Calcium cation indirectly activates PADI4.
  PADI4 changes state to PADI4.
  CR1 binds SYK.
  CR1 indirectly activates Calcium cation.
  ITGAM binds SYK.
  ITGAM indirectly activates Calcium cation.
  VDAC1 group (VDAC1, VDAC2, VDAC3, SLC25A6, SLC25A4, SLC25A5, SLC25A31, PPIF, 742793 [VDAC1], 101057286 [SLC25A4S]) indirectly activates Hydrogen peroxide/Superoxide.
  MPO changes state to MPO.
  beta-D-Glucan activates ITGAM/ITGB2 and ITGAL/ITGB2.
  Mannan activates ITGAM/ITGB2 and ITGAL/ITGB2.
  Formylmethionyl-leucyl-phenylalanine methyl ester activates FPR1/FPR3/FPR2.
  FPR1/FPR3/FPR2 indirectly activates PLCB3 group and PIK3CD group.
  C3 activates ITGAM.
  C3 activates CR1.
  C5 activates C5AR1.
  Lipopolysaccharide activates TLR2 and TLR4.
  TLR4 indirectly activates MAPK11 group (MAPK11, MAPK14, MAPK13, MAPK12).
  TLR2 indirectly activates MAPK3/MAPK1.
  The complex of ITGA2B + ITGB3 binds FGA/FGB/FGG.
  FGA/FGB/FGG binds ITGAM/ITGB2.
  HMGB1 group (HMGB1, 107970066 [HMGB1], 129143312 [HMGB1], 736904 [HMGB1], 749521 [HMGB1], 749557 [HMGB1]) activates TLR2 and TLR4.
  VWF binds ITGAM/ITGB2.
  CASP4 activates GSDMD.
  SELP activates SELPLG.
  HMGB1 group activates AGER.
  CASP1/CARD16/735456 [CASP1] activates GSDMD.

Genes
  PIK3CD (457922): phosphatidylinositol 4,5-bisphosphate 3-kinase catalytic subunit delta isoform isoform X1 [K00922; EC 2.7.1.153]
  PIK3CA (460858): phosphatidylinositol 4,5-bisphosphate 3-kinase catalytic subunit alpha isoform [K00922; EC 2.7.1.153]
  PIK3CB (471079): phosphatidylinositol 4,5-bisphosphate 3-kinase catalytic subunit beta isoform isoform X1 [K00922; EC 2.7.1.153]
  PLCG1 (458253): 1-phosphatidylinositol 4,5-bisphosphate phosphodiesterase gamma-1 isoform X1 [K01116; EC 3.1.4.11]
  CTSG (467413): cathepsin G [K01319; EC 3.4.21.20]
  ELANE (129138043): neutrophil elastase isoform X2 [K01327; EC 3.4.21.37]
  CASP1 (101058924): caspase-1 isoform X4 [K01370; EC 3.4.22.36]
  CARD16 (451519): caspase recruitment domain-containing protein 16 isoform X4 [K01370; EC 3.4.22.36]
  735456: LOW QUALITY PROTEIN: caspase-1 [K01370; EC 3.4.22.36]
  NFKB1 (461406): nuclear factor NF-kappa-B p105 subunit isoform X3 [K02580]
  PIK3R2 (455855): phosphatidylinositol 3-kinase regulatory subunit beta [K02649]
  PIK3R3 (456565): phosphatidylinositol 3-kinase regulatory subunit gamma isoform X2 [K02649]
  PIK3R1 (461836): phosphatidylinositol 3-kinase regulatory subunit alpha isoform X2 [K02649]
  PRKCB (453993): protein kinase C beta type isoform X2 [K02677, K19662; EC 2.7.11.13, 2.7.11.13]
  PRKCA (454832): protein kinase C alpha type isoform X2 [K02677; EC 2.7.11.13]
  PRKCG (456276): protein kinase C gamma type [K02677, K19663; EC 2.7.11.13, 2.7.11.13]
  VWF (451773): von Willebrand factor [K03900]
  FGA (461559): fibrinogen alpha chain [K03903]
  FGB (461558): fibrinogen beta chain [K03904]
  FGG (461560): fibrinogen gamma chain isoform X2 [K03905]
  C3 (455644): complement C3 [K03990]
  C5 (464703): complement C5 isoform X7 [K03994]
  C5AR1 (468931): C5a anaphylatoxin chemotactic receptor 1 isoform X2 [K04010]
  CR1 (449643): complement receptor type 1 precursor [K04011]
  FPR1 (456254): fMet-Leu-Phe receptor [K04172]
  FPR3 (468979): N-formyl peptide receptor 3 [K04173]
  FPR2 (748883): LOW QUALITY PROTEIN: N-formyl peptide receptor 2 [K04173]
  RAF1 (460182): RAF proto-oncogene serine/threonine-protein kinase isoform X2 [K04366; EC 2.7.11.1]
  MAP2K1 (450188): dual specificity mitogen-activated protein kinase kinase 1 [K04368; EC 2.7.12.2]
  100611792: dual specificity mitogen-activated protein kinase kinase 2-like [K04369; EC 2.7.12.2]
  MAP2K2 (456390): dual specificity mitogen-activated protein kinase kinase 2 isoform X1 [K04369; EC 2.7.12.2]
  MAPK3 (454037): mitogen-activated protein kinase 3 isoform X1 [K04371; EC 2.7.11.24]
  MAPK1 (458680): mitogen-activated protein kinase 1 [K04371; EC 2.7.11.24]
  465884: ras-related C3 botulinum toxin substrate 1-like [K04392]
  RAC1 (741907): ras-related C3 botulinum toxin substrate 1 [K04392]
  CASP4 (451518): caspase-4 isoform X1 [K04394; EC 3.4.22.57, 3.4.22.64]
  MAP3K7 (462888): mitogen-activated protein kinase kinase kinase 7 isoform X1 [K04427; EC 2.7.11.25]
  MAPK11 (104003820): mitogen-activated protein kinase 11 [K04441; EC 2.7.11.24]
  MAPK14 (450161): mitogen-activated protein kinase 14 [K04441; EC 2.7.11.24]
  MAPK13 (462644): mitogen-activated protein kinase 13 [K04441; EC 2.7.11.24]
  MAPK12 (747077): mitogen-activated protein kinase 12 isoform X1 [K04441; EC 2.7.11.24]
  AKT3 (100609583): RAC-gamma serine/threonine-protein kinase [K04456; EC 2.7.11.1]
  AKT2 (456035): RAC-beta serine/threonine-protein kinase isoform X4 [K04456; EC 2.7.11.1]
  AKT1 (740898): RAC-alpha serine/threonine-protein kinase isoform X1 [K04456; EC 2.7.11.1]
  RELA (466665): transcription factor p65 [K04735]
  CLCN5 (104003900): chloride channel 3/4/5 [K05012]
  CLCN3 (471346): chloride channel 3/4/5 [K05012]
  CLCN4 (473516): chloride channel 3/4/5 [K05012]
  TLR7 (473521): toll-like receptor 7 [K05404]
  ACTB (450133): actin, cytoplasmic 1 [K05692]
  469722: LOW QUALITY PROTEIN: actin-like [K05692]
  actin (744996): K05692 actin beta/gamma 1 [K05692]
  ACTG1 (746570): actin, cytoplasmic 2 [K05692]
  SRC (458229): proto-oncogene tyrosine-protein kinase Src isoform X1 [K05704; EC 2.7.10.2]
  ITGAL (454045): integrin alpha-L [K05718]
  SYK (464586): tyrosine-protein kinase SYK isoform X1 [K05855; EC 2.7.10.2]
  PLCB3 (451290): 1-phosphatidylinositol 4,5-bisphosphate phosphodiesterase beta-3 [K05858; EC 3.1.4.11]
  PLCB2 (453330): 1-phosphatidylinositol 4,5-bisphosphate phosphodiesterase beta-2 isoform X1 [K05858; EC 3.1.4.11]
  PLCB4 (458093): 1-phosphatidylinositol 4,5-bisphosphate phosphodiesterase beta-4 isoform X5 [K05858; EC 3.1.4.11]
  PLCB1 (469875): 1-phosphatidylinositol 4,5-bisphosphate phosphodiesterase beta-1 isoform X2 [K05858; EC 3.1.4.11]
  PLCG2 (454268): 1-phosphatidylinositol 4,5-bisphosphate phosphodiesterase gamma-2 isoform X1 [K05859; EC 3.1.4.11]
  742793: voltage-dependent anion channel protein 1 [K05862]
  VDAC1 (745717): voltage-dependent anion-selective channel protein 1 isoform X2 [K05862]
  101057286: ADP/ATP translocase 3-like [K05863]
  SLC25A6 (107972834): ADP/ATP translocase 3 [K05863]
  SLC25A6 (112206875): ADP/ATP translocase 3 [K05863]
  SLC25A4 (461632): ADP/ATP translocase 1 [K05863]
  SLC25A5 (736938): ADP/ATP translocase 2 [K05863]
  SLC25A31 (742937): ADP/ATP translocase 4 [K05863]
  HDAC1 (107966150): histone deacetylase 1 isoform X3 [K06067; EC 3.5.1.98]
  HDAC2 (462950): histone deacetylase 2 isoform X2 [K06067; EC 3.5.1.98]
  748850: histone deacetylase 1 isoform X1 [K06067; EC 3.5.1.98]
  GP1BA (468166): platelet glycoprotein Ib alpha chain [K06261]
  ITGAM (454069): integrin alpha-M precursor [K06461]
  FCGR3A (457457): low affinity immunoglobulin gamma Fc region receptor III-A isoform X1 [K06463]
  745350: low affinity immunoglobulin gamma Fc region receptor III-B isoform X1 [K06463]
  ITGB2 (458607): integrin beta-2 precursor [K06464]
  FCGR2A (450194): low affinity immunoglobulin gamma Fc region receptor II-a precursor [K06472]
  ITGA2B (454730): integrin alpha-IIb isoform X1 [K06476]
  ITGB3 (468295): integrin beta-3 isoform X2 [K06493]
  SELP (736004): P-selectin isoform X1 [K06496]
  FCGR1A (457259): high affinity immunoglobulin gamma Fc receptor I isoform X2 [K06498]
  SELPLG (452211): P-selectin glycoprotein ligand 1 [K06544]
  SIGLEC9 (100610476): sialic acid-binding Ig-like lectin 9 isoform X1 [K06740]
  100608894: immunoglobulin heavy variable 3-23 [K06856]
  104002200: immunoglobulin heavy variable 6-1 [K06856]
  104002202: putative V-set and immunoglobulin domain-containing-like protein IGHV4OR15-8 [K06856]
  MTOR (457945): serine/threonine-protein kinase mTOR isoform X1 [K07203; EC 2.7.11.1]
  RAC2 (742575): ras-related C3 botulinum toxin substrate 2 [K07860]
  CYBA (468068): cytochrome b-245 light chain [K08009]
  NCF2 (457573): neutrophil cytosolic factor 2 [K08010]
  NCF1 (743307): neutrophil cytosol factor 1 [K08011]
  NCF4 (741196): neutrophil cytosolic factor 4 [K08012]
  ATG7 (470747): ubiquitin-like modifier-activating enzyme ATG7 isoform X1 [K08337]
  PPIF (450545): peptidyl-prolyl cis-trans isomerase F, mitochondrial isoform X2 [K09565; EC 5.2.1.8]
  AQP9 (467693): aquaporin-9 [K09877]
  TLR2 (471325): toll-like receptor 2 precursor [K10159]
  TLR4 (743242): toll-like receptor 4 precursor [K10160]
  TLR8 (473522): toll-like receptor 8 precursor [K10170]
  MPO (748680): myeloperoxidase isoform X2 [K10789; EC 1.11.2.2]
  107970066: LOW QUALITY PROTEIN: putative high mobility group protein B1-like 1 [K10802]
  129143312: high mobility group protein B1-like [K10802]
  HMGB1 (452518): high mobility group protein B1 [K10802]
  736904: high mobility group protein B1 [K10802]
  749521: uncharacterized protein LOC749521 [K10802]
  749557: high mobility group protein B1 [K10802]
  H2AX (104001345): histone H2AX [K11251]
  H2AL1Q (107970947): protein H2A.5-like [K11251]
  H2AB1 (107971249): histone H2A-Bbd type 2/3 [K11251]
  H2AB2 (107971253): histone H2A-Bbd type 2/3 [K11251]
  H2AC19 (107971372): histone H2A type 2-A [K11251]
  H2AB3 (112206877): histone H2A-Bbd type 2/3 [K11251]
  129135731: histone H2A.Z-like [K11251]
  MACROH2A2 (450509): core histone macro-H2A.2 [K11251]
  H2AZ2 (453664): histone H2A.V isoform X1 [K11251]
  H2AC20 (457261): histone H2A type 2-C [K11251]
  H2AZ1 (461400): histone H2A.Z [K11251]
  MACROH2A1 (462076): core histone macro-H2A.1 [K11251]
  H2AC1 (462486): histone H2A type 1-A [K11251]
  H2AC6 (462490): histone H2A type 1-C [K11251]
  H2AC7 (462493): histone H2A type 1-D [K11251]
  H2AC13 (462506): histone H2A type 1 [K11251]
  H2AJ (465306): histone H2A.J [K11251]
  H2AC25 (469700): histone H2A type 3 [K11251]
  H2AC8 (471884): histone H2A type 1-B/E [K11251]
  H2AC10 (471887): histone H2A type 1-H-like [K11251]
  H2AC11 (471894): histone H2A type 1 [K11251]
  H2AC12 (471895): histone H2A type 1-H [K11251]
  H2AC16 (471905): histone H2A type 1 [K11251]
  H2AC17 (471909): histone H2A type 1 [K11251]
  H2AC15 (736529): histone H2A type 1-like [K11251]
  H2AC14 (737087): histone H2A type 1-J [K11251]
  H2AC18 (746468): histone H2A type 2-A [K11251]
  H2AC21 (746557): histone H2A type 2-B [K11251]
  H2AC4 (748495): histone H2A type 1-B/E [K11251]
  H2BC6 (100609614): histone H2B type 1 [K11252]
  H2BC7 (100610052): histone H2B type 1 [K11252]
  H2BC20P (100615467): LOW QUALITY PROTEIN: histone H2B type 2-E [K11252]
  H2BK1 (104007471): histone H2B-like [K11252]
  H2BC26 (107973825): histone H2B type 3-B [K11252]
  H2BC5 (112204063): histone H2B type 1-M-like [K11252]
  H2BC18 (457260): histone H2B type 2-F [K11252]
  H1-4 (462491): histone H1.4 [K11252]
  H2BC11 (462500): histone H2B type 1-J [K11252]
  H2BC12 (462501): histone H2B type 1-K [K11252]
  H2BC15 (462508): histone H2B type 1-N [K11252]
  H2BC17 (462509): histone H2B type 1-O [K11252]
  H2BC9 (463172): histone H2B type 1-H [K11252]
  H2BC27 (469702): histone H2B type 3-A [K11252]
  H2BC1 (471869): histone H2B type 1-A [K11252]
  H2BC4 (471880): histone H2B type 1 [K11252]
  H2BC8 (471883): histone H2B type 1 [K11252]
  H2BC10 (471888): histone H2B type 1 [K11252]
  H2BC13 (471902): histone H2B type 1-F/J/L [K11252]
  H2BC14 (471904): histone H2B type 1-M [K11252]
  H2BW4 (473712): histone H2B type W-T [K11252]
  H2BW2 (473843): histone H2B type W-T-like [K11252]
  H2BW1 (737596): LOW QUALITY PROTEIN: histone H2B type F-M [K11252]
  H2BC21 (746513): histone H2B type 2-E [K11252]
  H2BC3 (748505): histone H2B type 1-B [K11252]
  100610779: histone H3.3 type 2-like [K11253]
  100613592: histone H3.3-like [K11253]
  H3-5P (101056781): LOW QUALITY PROTEIN: histone H3.3 [K11253]
  H3C10 (104001083): histone H3.1 [K11253]
  H3C4 (104001101): histone H3.1 [K11253]
  107966142: histone H3.3 [K11253]
  H3C15 (107966300): histone H3 [K11253]
  H3-4 (107970566): histone H3.1t [K11253]
  H3Y2 (107974644): histone H3.3 type 2-like [K11253]
  112204048: histone H3.3-like [K11253]
  H3C11 (112209457): histone H3.1 [K11253]
  H3C6 (115900866): histone H3 [K11253]
  115945180: histone H3.1 [K11253]
  H3C13 (115945181): H3 clustered histone 13 [K11253]
  129143927: histone H3.X [K11253]
  129143931: histone H3.Y [K11253]
  H3C1 (471875): histone H3.1-like [K11253]
  H3C2 (471876): histone H3.1 [K11253]
  H4C12 (471907): histone H3.1 [K11253, K11254]
  473608: histone H3.3-like [K11253]
  H3-3A (737454): histone cluster 1, H3a [K11253]
  H3-3B (738262): histone H3.3 [K11253]
  H3C14 (746430): uncharacterized protein LOC746430 [K11253]
  H4C4 (104006752): histone H4 [K11254]
  H4C13 (107975094): histone H4 [K11254]
  H4C15 (112204059): histone H4 [K11254]
  112209429: histone H4-like [K11254]
  H4C6 (115900867): uncharacterized protein LOC115900867 [K11254]
  115945179: histone H4 [K11254]
  H4C7 (134810178): histone H4-like protein type G [K11254]
  H4C14 (457262): histone H4 [K11254]
  H4C16 (465305): histone H4 [K11254]
  H4C5 (472228): uncharacterized protein LOC472228 [K11254]
  H4C9 (735611): histone H4 [K11254]
  H4C11 (736707): histone H4 [K11254]
  H4C2 (748513): histone H4 [K11254]
  HAT1 (459737): histone acetyltransferase type B catalytic subunit isoform X1 [K11303; EC 2.3.1.48]
  HDAC3 (738624): histone deacetylase 3 isoform X2 [K11404; EC 3.5.1.98]
  HDAC8 (465712): histone deacetylase 8 isoform X13 [K11405; EC 3.5.1.98]
  HDAC5 (454721): histone deacetylase 5 isoform X1 [K11406; EC 3.5.1.98]
  HDAC4 (460060): histone deacetylase 4 isoform X5 [K11406; EC 3.5.1.98]
  HDAC6 (100610515): histone deacetylase 6 isoform X1 [K11407; EC 3.5.1.98]
  HDAC7 (466968): histone deacetylase 7 isoform X1 [K11408; EC 3.5.1.98]
  HDAC9 (463280): histone deacetylase 9 isoform X10 [K11409; EC 3.5.1.98]
  HDAC11 (460190): histone deacetylase 11 isoform X1 [K11418; EC 3.5.1.98]
  CAMP (741881): cathelicidin antimicrobial peptide precursor [K13916]
  VDAC2 (738876): voltage-dependent anion-selective channel protein 2 isoform X1 [K15040]
  VDAC3 (737891): voltage-dependent anion-selective channel protein 3 isoform X2 [K15041]
  HDAC10 (458935): histone deacetylase 10 isoform X2 [K18671; EC 3.5.1.98]
  AGER (462584): advanced glycosylation end product-specific receptor isoform X1 [K19722]
  GSDMD (739712): gasdermin-D isoform X2 [K20917]
  CYBB (465566): cytochrome b-245 heavy chain isoform X1 [K21421; EC 1.-.-.-]
  PADI4 (456530): protein-arginine deiminase type-4 isoform X1 [K24669; EC 3.5.3.15]

The pathway described above: Neutrophil extracellular trap formation - Pan troglodytes (chimpanzee)
KEGG pathway ptr04613
Class: Organismal Systems > Immune system

Neutrophils play a central role in innate immune defense. One of the mechanisms of neutrophil action is the formation of neutrophil extracellular traps (NETs), the extracellular structures composed of chromatin coated with histones, proteases and granular and cytosolic proteins that help catch and kill microorganisms. NETs are formed by a process known as "NETosis" that can be triggered by microorganisms and endogenous stimuli, such as damage-associated molecular patterns and immune complexes, and involves activation in most cases of nicotinamide adenine dinucleotide phosphate (NADPH)-oxidase, which produces reactive oxygen species (ROS). Recent study has reported that there are two different mechanisms of NETosis, including a lytic NETosis and a vital NETosis. Lytic NETosis begins with nuclear delobulation and the disassembly of the nuclear envelope and continues with loss of cellular polarization, chromatin decondensation and plasma membrane rupture. Vital NETosis can occur independently of cell death and involves the secreted expulsion of nuclear chromatin that is accompanied by the release of granule proteins through degranulation.
